A KEGG organism pathway
Organism: Acinetobacter bereziniae (Prokaryotes > Bacteria > other Gammaproteobacteria > Acinetobacter)
The steps and any description are KEGG's general ones. This genome's genes are matched to them by orthology.

Reaction sequence 1
1) Phosphatidate => CDP-diacylglycerol. CTP + Phosphatidate <=> Diphosphate + CDP-diacylglycerol (R01799, EC 2.7.7.41). Catalysed by phosphatidate cytidylyltransferase: BSR55_11315, BSR55_11900.
2) CDP-diacylglycerol => Phosphatidylserine. CDP-diacylglycerol + L-Serine <=> CMP + Phosphatidylserine (R01800, EC 2.7.8.8). Catalysed by CDP-diacylglycerol---serine O-phosphatidyltransferase: BSR55_18465.
3) Phosphatidylserine => Phosphatidylethanolamine. Phosphatidylserine <=> Phosphatidylethanolamine + CO2 (R02055, EC 4.1.1.65). Catalysed by phosphatidylserine decarboxylase: BSR55_20675.

Further reactions
* 1,2-Diacyl-sn-glycerol => Phosphatidate. ATP + 1,2-Diacyl-sn-glycerol <=> ADP + Phosphatidate (R02240, EC 2.7.1.107). Catalysed by diacylglycerol kinase (ATP): BSR55_05295.
* Phosphatidylcholine => Choline phosphate + 1,2-Diacyl-sn-glycerol. Phosphatidylcholine + H2O <=> 1,2-Diacyl-sn-glycerol + Choline phosphate (R01312, EC 3.1.4.3). Catalysed by phospholipase C: BSR55_00330, BSR55_08160.
* Phosphatidylcholine => 1-Acyl-sn-glycero-3-phosphocholine. Phosphatidylcholine + H2O <=> 1-Acyl-sn-glycero-3-phosphocholine + Fatty acid (R01315, EC 3.1.1.4). Catalysed by phospholipase A1/A2: BSR55_11995.
* Phosphatidylcholine => 2-Acyl-sn-glycero-3-phosphocholine. Phosphatidylcholine + H2O <=> 2-Acyl-sn-glycero-3-phosphocholine + Fatty acid (R01316, EC 3.1.1.32). Catalysed by phospholipase A1/A2: BSR55_11995.
* sn-Glycero-3-phosphocholine => sn-Glycerol 3-phosphate + Choline. sn-Glycero-3-phosphocholine + H2O <=> Choline + sn-Glycerol 3-phosphate (R01030, EC 3.1.4.46). Catalysed by glycerophosphoryl diester phosphodiesterase: BSR55_03065, BSR55_05300.
* sn-Glycerol 3-phosphate <=> Glycerone phosphate. sn-Glycerol 3-phosphate + NAD+ <=> Glycerone phosphate + NADH + H+ (R00842, EC 1.1.1.94). Catalysed by glycerol-3-phosphate dehydrogenase (NAD(P)+): BSR55_12645.
* sn-Glycerol 3-phosphate <=> Glycerone phosphate. sn-Glycerol 3-phosphate + NADP+ <=> Glycerone phosphate + NADPH + H+ (R00844, EC 1.1.1.94). Catalysed by glycerol-3-phosphate dehydrogenase (NAD(P)+): BSR55_12645.
* sn-Glycerol 3-phosphate <=> Glycerone phosphate. sn-Glycerol 3-phosphate + FAD <=> Glycerone phosphate + FADH2 (R00848, EC 1.1.5.3). Catalysed by glycerol-3-phosphate dehydrogenase: BSR55_05255, BSR55_07960.
* sn-Glycerol 3-phosphate => 1-Acyl-sn-glycerol 3-phosphate. sn-Glycerol 3-phosphate + Acyl-CoA <=> 1-Acyl-sn-glycerol 3-phosphate + CoA (R00851, EC 2.3.1.15). Catalysed by glycerol-3-phosphate O-acyltransferase: BSR55_02210, BSR55_11375.
* Phosphatidylserine => 2-Acyl-sn-glycero-3-phosphoserine. Phosphatidylserine + H2O <=> 2-Acyl-sn-glycero-3-phosphoserine + Fatty acid (R04034, EC 3.1.1.32). Catalysed by phospholipase A1/A2: BSR55_11995.
* Phosphatidylethanolamine => Ethanolamine phosphate + 1,2-Diacyl-sn-glycerol. Phosphatidylethanolamine + H2O <=> 1,2-Diacyl-sn-glycerol + Ethanolamine phosphate (R02052, EC 3.1.4.3). Catalysed by phospholipase C: BSR55_00330, BSR55_08160.
* Ethanolamine <=> Acetaldehyde. Ethanolamine <=> Acetaldehyde + Ammonia (R00749, EC 4.3.1.7). Catalysed by ethanolamine ammonia-lyase large subunit: BSR55_14040; ethanolamine ammonia-lyase small subunit: BSR55_14035.
* Phosphatidylethanolamine => 1-Acyl-sn-glycero-3-phosphoethanolamine. Phosphatidylethanolamine + H2O <=> 1-Acyl-sn-glycero-3-phosphoethanolamine + Fatty acid (R02053, EC 3.1.1.4). Catalysed by phospholipase A1/A2: BSR55_11995.
* sn-Glycero-3-phosphoethanolamine => Ethanolamine + sn-Glycerol 3-phosphate. sn-Glycero-3-phosphoethanolamine + H2O <=> Ethanolamine + sn-Glycerol 3-phosphate (R01470, EC 3.1.4.46). Catalysed by glycerophosphoryl diester phosphodiesterase: BSR55_03065, BSR55_05300.
* Phosphatidylethanolamine => 2-Acyl-sn-glycero-3-phosphoethanolamine. Phosphatidylethanolamine + H2O <=> 2-Acyl-sn-glycero-3-phosphoethanolamine + Fatty acid (R02054, EC 3.1.1.32). Catalysed by phospholipase A1/A2: BSR55_11995.
* CDP-diacylglycerol => Phosphatidylglycerophosphate. CDP-diacylglycerol + sn-Glycerol 3-phosphate <=> CMP + Phosphatidylglycerophosphate (R01801, EC 2.7.8.5). Catalysed by CDP-diacylglycerol---glycerol-3-phosphate 3-phosphatidyltransferase: BSR55_19705.
* Phosphatidylglycerophosphate => Phosphatidylglycerol. Phosphatidylglycerophosphate + H2O <=> Phosphatidylglycerol + Orthophosphate (R02029, EC 3.1.3.27). Catalysed by phosphatidylglycerophosphatase A: BSR55_20735.
* Phosphatidylglycerol => 1,2-Diacyl-sn-glycerol + 1,2-Diacyl-sn-glycerol. Phosphatidylglycerol + H2O <=> 1,2-Diacyl-sn-glycerol + sn-Glycerol 3-phosphate (R02027, EC 3.1.4.3). Catalysed by phospholipase C: BSR55_00330, BSR55_08160.
* Phosphatidylglycerol => Cardiolipin. Phosphatidylglycerol + Phosphatidylethanolamine <=> Cardiolipin + Ethanolamine (R11062, EC 2.7.8.-). Catalysed by cardiolipin synthase C: BSR55_10540.

Compounds on the reference map, across all species
Acyl-CoA; L-Serine; Acetaldehyde; sn-Glycerol 3-phosphate; Glycerone phosphate; Choline; Phosphatidylcholine; Ethanolamine; CDP-diacylglycerol; CDP-choline; Phosphatidylglycerol; Ethanolamine phosphate; Phosphatidylethanolamine; Phosphatidate; CDP-glycerol; CDP-ethanolamine; Choline phosphate; sn-Glycerol 1-phosphate; 1,2-Diacyl-sn-glycerol; sn-Glycero-3-phosphocholine; 1-Acyl-sn-glycerol 3-phosphate; 1-Phosphatidyl-D-myo-inositol; N-Methylethanolamine phosphate; sn-Glycero-3-phosphoethanolamine; Phosphatidyl-N-methylethanolamine; Acetylcholine; Phosphatidylserine; Acylglycerone phosphate; 1-Acylglycerophosphoinositol; L-Serine-phosphoethanolamine; Phosphatidylglycerophosphate; 2-Acyl-sn-glycerol 3-phosphate; 1-Acyl-sn-glycero-3-phosphocholine; 2-Acyl-sn-glycero-3-phosphocholine; Phosphatidyl-N-dimethylethanolamine; 1-Acyl-sn-glycero-3-phosphoethanolamine; 3-(O-Geranylgeranyl)-sn-glycerol 1-phosphate; 2,3-Bis-(O-geranylgeranyl)-sn-glycerol 1-phosphate; 2-Acyl-sn-glycero-3-phosphoethanolamine; 2-Acyl-sn-glycero-3-phosphoserine; Aminoacyl-phosphatidylglycerol; Cardiolipin; Triethanolamine; Diethanolamine; Phosphodimethylethanolamine; CDP-2,3-bis-(O-geranylgeranyl)-sn-glycerol; 1-Acyl-sn-glycero-3-phosphoserine; 1-Acyl-sn-glycero-3-phosphoglycerol; Monolysocardiolipin; Diacylglycerylhomoserine; Diacylglyceryl-N,N,N-trimethylhomoserine; 2,3-Bis-(O-geranylgeranyl)-sn-glycero-1-phospho-L-serine; 2,3-Bis-(O-phytanyl)-sn-glycerol 1-phosphate; Heptaprenylglyceryl phosphate; Heptaprenylglycerol; Diacetylheptaprenylglycerol

The pathway described above: Glycerophospholipid metabolism - Acinetobacter bereziniae
KEGG pathway aber00564
Class: Metabolism > Lipid metabolism

Modules complete in this genome
* Phosphatidylethanolamine (PE) biosynthesis, PA => PS => PE (M00093)

Related pathways
* Glycolysis / Gluconeogenesis; Glycine, serine and threonine metabolism; Glycerolipid metabolism; Inositol phosphate metabolism; Ether lipid metabolism; Pyruvate metabolism
